AMP biosynthesis via salvage pathway in Mycetocola miduiensis

Class: Purine metabolism. Proteins placed by automatic annotation (unreviewed entries).

Sub-pathway: AMP from ADP
Step 1 of 1: adenylate kinase (EC 2.7.4.3). Genes: adk (SAMN05216219_2705, A0A1I5D3P6)
  AMP + ATP = 2 ADP [RHEA:12973]

Sub-pathway: AMP from adenine
Step 1 of 1: adenine phosphoribosyltransferase (EC 2.4.2.7). Genes: apt (SAMN05216219_1957, A0A1I5BL87)
  AMP + diphosphate = 5-phospho-alpha-D-ribose 1-diphosphate + adenine [RHEA:16609]
